Succinyl-CoA degradation in Mycobacterium sherrisii

Class: Ketone metabolism. Proteins placed by automatic annotation (unreviewed entries).

Other members. Genes: BHQ21_15955 (A0A1E3SRT9)
